L-histidine biosynthesis in Phaeodactylum tricornutum CCAP 1055/1

Class: Amino-acid biosynthesis. Proteins placed by automatic annotation (unreviewed entries).

Sub-pathway: L-histidine from 5-phospho-alpha-D-ribose 1-diphosphate
Step 1 of 9: ATP phosphoribosyltransferase (EC 2.4.2.17). Genes: PHATRDRAFT_10025 (B7FST0)
  1-(5-phospho-beta-D-ribosyl)-ATP + diphosphate = 5-phospho-alpha-D-ribose 1-diphosphate + ATP [RHEA:18473]
Step 3 of 9: phosphoribosyl-AMP cyclohydrolase (EC 3.5.4.19); phosphoribosyl-ATP diphosphatase (EC 3.6.1.31). Genes: PHATR_3140 (B5Y4H0)
  1-(5-phospho-beta-D-ribosyl)-5'-AMP + H2O = 1-(5-phospho-beta-D-ribosyl)-5-[(5-phospho-beta-D-ribosylamino)methylideneamino]imidazole-4-carboxamide [RHEA:20049]
  1-(5-phospho-beta-D-ribosyl)-ATP + H2O = 1-(5-phospho-beta-D-ribosyl)-5'-AMP + diphosphate + H(+) [RHEA:22828]
Step 5 of 9: imidazole glycerol-phosphate synthase (EC 4.3.2.10); glutaminase (EC 3.5.1.2). Genes: PHATRDRAFT_19324 (B7FVQ7)
  5-[(5-phospho-1-deoxy-D-ribulos-1-ylimino)methylamino]-1-(5-phospho-beta-D-ribosyl)imidazole-4-carboxamide + L-glutamine = D-erythro-1-(imidazol-4-yl)glycerol 3-phosphate + 5-amino-1-(5-phospho-beta-D-ribosyl)imidazole-4-carboxamide + L-glutamate + H(+) [RHEA:24793]
  L-glutamine + H2O = L-glutamate + NH4(+) [RHEA:15889]
Step 6 of 9: imidazoleglycerol-phosphate dehydratase (EC 4.2.1.19). Genes: PHATRDRAFT_12810 (B7FZT2)
  D-erythro-1-(imidazol-4-yl)glycerol 3-phosphate = 3-(imidazol-4-yl)-2-oxopropyl phosphate + H2O [RHEA:11040]

Not placed at a step:
Other members. Genes: PHATRDRAFT_9654 (B7FPZ7), PHATRDRAFT_50453 (B7GE60)
